Organism: Penicillium ucsense. Proteins placed by automatic annotation (unreviewed entries).

Sub-pathway: AMP from IMP
Step 1 of 2: adenylosuccinate synthase (EC 6.3.4.4). Genes: PECM_006042 (A0A8J8W485)
  IMP + L-aspartate + GTP = N(6)-(1,2-dicarboxyethyl)-AMP + GDP + phosphate + 2 H(+) [RHEA:15753]
Step 2 of 2: adenylosuccinate lyase (EC 4.3.2.2). Genes: PECM_000960 (A0A8J8VZW2)
  (2S)-2-[5-amino-1-(5-phospho-beta-D-ribosyl)imidazole-4-carboxamido]succinate = 5-amino-1-(5-phospho-beta-D-ribosyl)imidazole-4-carboxamide + fumarate [RHEA:23920]
  N(6)-(1,2-dicarboxyethyl)-AMP = fumarate + AMP [RHEA:16853]

Pathway: AMP biosynthesis via de novo pathway (purine metabolism) in Penicillium ucsense.
